Ether lipid metabolism - Emys orbicularis (European pond turtle)
KEGG pathway eob00565
Organism: Emys orbicularis (European pond turtle) (Eukaryotes > Animals > Reptiles > Testudines)
Derived from the reference map by orthology, which does not show that the pathway is active here.
Only part of this genome's gene assignments is listed here.
Class: Metabolism > Lipid metabolism

Sulfoglycolipids biosynthesis, ceramide/1-alkyl-2-acylglycerol => sulfatide/seminolipid (module M00067, complete in this genome)
1) N-Acylsphingosine => Galactosylceramide. UDP-alpha-D-galactose + N-Acylsphingosine <=> UDP + Galactosylceramide (R01500, EC 2.4.1.47). Catalysed by ceramide galactosyltransferase: UGT8 (135879610), 135881696.
2) Galactosylceramide => Sulfatide. 3'-Phosphoadenylyl sulfate + Galactosylceramide <=> Adenosine 3',5'-bisphosphate + Sulfatide (R04017, EC 2.8.2.11). Catalysed by galactosylceramide sulfotransferase: GAL3ST1 (135890587).
3) New starting compound: 1-Alkyl-2-acylglycerol => Galactosyl-1-alkyl-2-acylglycerol. 1-Alkyl-2-acylglycerol + UDP-alpha-D-galactose <=> Galactosyl-1-alkyl-2-acylglycerol + UDP (R10804, EC 2.4.1.47). Catalysed by ceramide galactosyltransferase: UGT8, 135881696.
4) Galactosyl-1-alkyl-2-acylglycerol => Seminolipid. 3'-Phosphoadenylyl sulfate + Galactosyl-1-alkyl-2-acylglycerol <=> Adenosine 3',5'-bisphosphate + Seminolipid (R10805, EC 2.8.2.11). Catalysed by galactosylceramide sulfotransferase: GAL3ST1.

Further reactions
1-(1-Alkenyl)-sn-glycero-3-phosphocholine => sn-Glycero-3-phosphocholine. 1-(1-Alkenyl)-sn-glycero-3-phosphocholine + H2O <=> Aldehyde + sn-Glycero-3-phosphocholine (R02745, EC 3.3.2.2). Catalysed by alkenylglycerophosphocholine hydrolase: TMEM86A (135877805).
sn-Glycero-3-phosphoethanolamine => 1-(1-Alkenyl)-sn-glycero-3-phosphoethanolamine. 1-(1-Alkenyl)-sn-glycero-3-phosphoethanolamine + H2O <=> Aldehyde + sn-Glycero-3-phosphoethanolamine (R03415, EC 3.3.2.2). Catalysed by alkenylglycerophosphocholine hydrolase: TMEM86A.
O-1-Alk-1-enyl-2-acyl-sn-glycero-3-phosphoethanolamine => 1-(1-Alkenyl)-sn-glycero-3-phosphoethanolamine. O-1-Alk-1-enyl-2-acyl-sn-glycero-3-phosphoethanolamine + H2O <=> 1-(1-Alkenyl)-sn-glycero-3-phosphoethanolamine + Carboxylate (R07379, EC 3.1.1.4). Catalysed by secretory phospholipase A2: 135873050, PLA2G12A (135879065), PLA2G12B (135881930); cytosolic phospholipase A2: 135877751.
1-(1-Alkenyl)-sn-glycero-3-phosphoethanolamine => 1-(1-Alkenyl)-sn-glycerol. 1-(1-Alkenyl)-sn-glycero-3-phosphoethanolamine + H2O <=> 1-(1-Alkenyl)-sn-glycerol + Ethanolamine phosphate (R07380, EC 3.1.4.-). Catalysed by ectonucleotide pyrophosphatase/phosphodiesterase family member 6: ENPP6 (135879564).
1-(1-Alkenyl)-sn-glycero-3-phosphoethanolamine => 1-(1-Alkenyl)-sn-glycero-3-phosphate. 1-(1-Alkenyl)-sn-glycero-3-phosphoethanolamine + H2O <=> 1-(1-Alkenyl)-sn-glycero-3-phosphate + Ethanolamine (R07388, EC 3.1.4.39). Catalysed by ectonucleotide pyrophosphatase/phosphodiesterase family member 2: ENPP2 (135873277); lysophospholipase D: GDPD1 (135890890).
O-1-Alk-1-enyl-2-acyl-sn-glycero-3-phosphoethanolamine <=> 1-Alkenyl-2-acylglycerol. O-1-Alk-1-enyl-2-acyl-sn-glycero-3-phosphoethanolamine + CMP <=> 1-Alkenyl-2-acylglycerol + CDP-ethanolamine (R07384, EC 2.7.8.1). Catalysed by choline/ethanolamine phosphotransferase: CEPT1 (135877606).
O-1-Alk-1-enyl-2-acyl-sn-glycero-3-phosphoethanolamine => 2-Acyl-1-(1-alkenyl)-sn-glycero-3-phosphate. O-1-Alk-1-enyl-2-acyl-sn-glycero-3-phosphoethanolamine + H2O <=> 2-Acyl-1-(1-alkenyl)-sn-glycero-3-phosphate + Ethanolamine (R07385, EC 3.1.4.4). Catalysed by phospholipase D1/2: PLD1 (135883314).
1-Alkyl-2-acetyl-sn-glycerol => 2-Acetyl-1-alkyl-sn-glycero-3-phosphocholine. CDP-choline + 1-Alkyl-2-acetyl-sn-glycerol <=> CMP + 2-Acetyl-1-alkyl-sn-glycero-3-phosphocholine (R04321, EC 2.7.8.2). Catalysed by choline/ethanolamine phosphotransferase: CEPT1.
2-Acetyl-1-alkyl-sn-glycero-3-phosphocholine => 1-Organyl-2-lyso-sn-glycero-3-phosphocholine. 2-Acetyl-1-alkyl-sn-glycero-3-phosphocholine + H2O <=> 1-Organyl-2-lyso-sn-glycero-3-phosphocholine + Acetate (R04452, EC 3.1.1.47). Catalysed by platelet-activating factor acetylhydrolase IB subunit beta/gamma: PAFAH1B2 (135889265), PAFAH1B3 (135892496).
1-Organyl-2-lyso-sn-glycero-3-phosphocholine => 2-Acetyl-1-alkyl-sn-glycero-3-phosphocholine. Acetyl-CoA + 1-Organyl-2-lyso-sn-glycero-3-phosphocholine <=> CoA + 2-Acetyl-1-alkyl-sn-glycero-3-phosphocholine (R03437, EC 2.3.1.67). Catalysed by lysophosphatidylcholine acyltransferase / lyso-PAF acetyltransferase: LPCAT1 (135874213).
1-Organyl-2-lyso-sn-glycero-3-phosphocholine => 1-Radyl-2-acyl-sn-glycero-3-phosphocholine. Acyl-CoA + 1-Organyl-2-lyso-sn-glycero-3-phosphocholine <=> CoA + 1-Radyl-2-acyl-sn-glycero-3-phosphocholine (R03438, EC 2.3.1.23). Catalysed by lysophosphatidylcholine acyltransferase / lyso-PAF acetyltransferase: LPCAT1.
1-Radyl-2-acyl-sn-glycero-3-phosphocholine => 1-Organyl-2-lyso-sn-glycero-3-phosphocholine. 1-Radyl-2-acyl-sn-glycero-3-phosphocholine + H2O <=> 1-Organyl-2-lyso-sn-glycero-3-phosphocholine + Carboxylate (R07387, EC 3.1.1.4). Catalysed by secretory phospholipase A2: 135873050, PLA2G12A, PLA2G12B; cytosolic phospholipase A2: 135877751.
2-Acyl-1-alkyl-sn-glycero-3-phosphate => 1-Alkyl-2-acylglycerol. 2-Acyl-1-alkyl-sn-glycero-3-phosphate + H2O <=> 1-Alkyl-2-acylglycerol + Orthophosphate (R04162, EC 3.1.3.4). Catalysed by phospholipid phosphatase: PLPP1 (135880002), PLPP3 (135882650), PLPP2 (135894059).
1-Alkyl-2-acylglycerol => 1-Alkyl-2-acylglycerophosphoethanolamine. CDP-ethanolamine + 1-Alkyl-2-acylglycerol <=> CMP + 1-Alkyl-2-acylglycerophosphoethanolamine (R06364, EC 2.7.8.1). Catalysed by choline/ethanolamine phosphotransferase: CEPT1.
1-Alkyl-2-acylglycerophosphoethanolamine => O-1-Alk-1-enyl-2-acyl-sn-glycero-3-phosphoethanolamine. 1-Alkyl-2-acylglycerophosphoethanolamine + 2 Ferrocytochrome b5 + Oxygen + 2 H+ <=> O-1-Alk-1-enyl-2-acyl-sn-glycero-3-phosphoethanolamine + 2 Ferricytochrome b5 + 2 H2O (R04571, EC 1.14.19.77). Catalysed by plasmanylethanolamine desaturase: PEDS1 (135887251).
1-Alkyl-2-acylglycerol => 1-Radyl-2-acyl-sn-glycero-3-phosphocholine. 1-Alkyl-2-acylglycerol + CDP-choline <=> 1-Radyl-2-acyl-sn-glycero-3-phosphocholine + CMP (R07389, EC 2.7.8.2). Catalysed by choline/ethanolamine phosphotransferase: CEPT1.
Acylglycerone phosphate => O-Alkylglycerone phosphate. Acylglycerone phosphate + Long-chain alcohol <=> O-Alkylglycerone phosphate + Long-chain acid anion (R04311, EC 2.5.1.26). Catalysed by alkyldihydroxyacetonephosphate synthase: AGPS (135885632).

Modules complete in this genome
Sulfoglycolipids biosynthesis, ceramide/1-alkyl-2-acylglycerol => sulfatide/seminolipid (M00067)
